Organism: Bos taurus

Inferred computationally, by protein orthology, from the curated human pathway; names of forms and residue numbers follow that pathway's proteins.

Steps (the source gives no order):

Step 1: TBK1 is ubiquitinated within TBK1:K63polyUb-TANK:K63polyUb-TRAF3:TRIF:activated TLR4
Inputs: TBK1:K63polyUb-TANK:K63pUb-TRAF3:TICAM1:TRAM:TLR4:LY96:LPS:CD14 [endosome membrane] + ubiquitin [cytosol]
Outputs: K63polyUb-TBK1:K63polyUb-TANK:K63pUb-TRAF3:TICAM1:TRAM:TLR4:LY96:LPS:CD14 [endosome membrane]
Where:
  TBK1:K63polyUb-TANK:K63pUb-TRAF3:TICAM1:TRAM:TLR4:LY96:LPS:CD14 = complex of TBK1:TBK1, K63pUb-TANK:K63pUb-TRAF3:TICAM1:TRAM:TLR4:LY96:LPS:CD14
  TBK1:TBK1 = complex of 2 TBK1
  K63pUb-TANK:K63pUb-TRAF3:TICAM1:TRAM:TLR4:LY96:LPS:CD14 = complex of 2 K63polyUb-TANK, K63polyUb-TRAF3:TICAM1:TRAM:TLR4:LY96:LPS:CD14
  K63polyUb-TANK: with ubiquitinylated lysine
  K63polyUb-TRAF3:TICAM1:TRAM:TLR4:LY96:LPS:CD14 = complex of TICAM1:TRAM:TLR4:LY96:LPS:CD14, 2 K63polyUb-TRAF3
  TICAM1:TRAM:TLR4:LY96:LPS:CD14 = complex of TRAM:TLR4:LY96:LPS:CD14, 2 Ghost homologue of TICAM1
  TRAM:TLR4:LY96:LPS:CD14 = complex of 2 phospho-TICAM2, TLR4:LY96:LPS:CD14
  phospho-TICAM2: with N-myristoylglycine at 2, O-phospho-L-serine at 16
  TLR4:LY96:LPS:CD14 = complex of 2 TLR4:LY96, 2 LPS, 2 GPIN-CD14(20-345)
  TLR4:LY96 = complex of LY96, TLR4
  LPS = lipopolysaccharide
  GPIN-CD14(20-345): with N-asparaginyl-glycosylphosphatidylinositolethanolamine at 345
  K63polyUb-TRAF3: with ubiquitinylated lysine
  ubiquitin = any of UBB(1-76), UBA52(1-76), RPS27A(1-76), UBC(1-76)
  K63polyUb-TBK1:K63polyUb-TANK:K63pUb-TRAF3:TICAM1:TRAM:TLR4:LY96:LPS:CD14 = complex of K63polyUb-K30,K401-TBK1 homodimer, K63pUb-TANK:K63pUb-TRAF3:TICAM1:TRAM:TLR4:LY96:LPS:CD14
  K63polyUb-K30,K401-TBK1 homodimer = complex of 2 K63polyUb-K30,K401-TBK1
  K63polyUb-K30,K401-TBK1: with ubiquitinylated lysine at 30, ubiquitinylated lysine at 401
PMID: 35395857, 23453969, 17823124, 23453971, 34363755, 23453972, 15210742, 17599067, 12692549, 36936901
Follows, from another pathway: Recruitment of TBK1 to K63polyUb-TANK:K63polyUb-TRAF3:TRIF:activated TLR4

Step 2: OPTN binds TBK1 within the activated TLR4 complex
Inputs: OPTN [cytosol] + TBK1:K63polyUb-TANK:K63pUb-TRAF3:TICAM1:TRAM:TLR4:LY96:LPS:CD14 [endosome membrane]
Outputs: OPTN:TBK1:K63polyUb-TANK:K63pUb-TRAF3:TICAM1:TRAM:TLR4:LY96:LPS:CD14 [plasma membrane]
Where:
  OPTN:TBK1:K63polyUb-TANK:K63pUb-TRAF3:TICAM1:TRAM:TLR4:LY96:LPS:CD14 = complex of OPTN, TBK1:K63polyUb-TANK:K63pUb-TRAF3:TICAM1:TRAM:TLR4:LY96:LPS:CD14
PMID: 18307994, 29755463, 20174559, 27035970, 19340308, 14679297, 28159912, 12692549, 27086836, 26677802, 20161783, 16846591, 27552911, 29692786, 29394115, 27620379, 30017954, 21862579, 29875767, 32376785, 28456633, 25923723, 27538435, 24244017
Follows, from another pathway: Recruitment of TBK1 to K63polyUb-TANK:K63polyUb-TRAF3:TRIF:activated TLR4

Step 3: IKKε (IKBKE) is ubiquitinated within the activated TLR4
Inputs: IKBKE:K63polyUb-TANK:K63pUb-TRAF3:TICAM1:TRAM:TLR4:LY96:LPS:CD14 [endosome membrane] + ubiquitin [cytosol]
Outputs: K63polyUb-IKBKE:K63polyUb-TANK:K63polyUb-TRAF3:TICAM1:TRAM:TLR4:LY96:LPS:CD14 [endosome membrane]
Where:
  IKBKE:K63polyUb-TANK:K63pUb-TRAF3:TICAM1:TRAM:TLR4:LY96:LPS:CD14 = complex of K63pUb-TANK:K63pUb-TRAF3:TICAM1:TRAM:TLR4:LY96:LPS:CD14, IKBKE:IKBKE
  IKBKE:IKBKE = complex of 2 IKBKE
  K63polyUb-IKBKE:K63polyUb-TANK:K63polyUb-TRAF3:TICAM1:TRAM:TLR4:LY96:LPS:CD14 = complex of K63polyUb-K30,K401-IKBKE homodimer, K63pUb-TANK:K63pUb-TRAF3:TICAM1:TRAM:TLR4:LY96:LPS:CD14
  K63polyUb-K30,K401-IKBKE homodimer = complex of 2 K63polyUb-K30,K401-IKBKE
  K63polyUb-K30,K401-IKBKE: with ubiquitinylated lysine at 30, ubiquitinylated lysine at 401
PMID: 23453969, 17823124, 23453971, 10581243, 23453972, 15210742, 17599067, 12692549
Follows, from another pathway: Recruitment of IKKε (IKBKE) to K63polyUb-TANK:K63polyUb-TRAF3:TRIF:activated TLR4

Members (13): CD14, IKBKE, LY96, OPTN, RPS27A, TANK, TBK1, TICAM2, TLR4, TRAF3, UBA52, UBB, UBC

Name of the pathway: Regulation of TBK1, IKKε (IKBKE)-mediated activation of IRF3, IRF7
Reactome R-BTA-9824878

Part of: Activation of IRF3, IRF7 mediated by TBK1, IKKε (IKBKE)

PMID: 35395857, 23395611